L-cysteine biosynthesis in Hordeum vulgare subsp. vulgare

Class: Amino-acid biosynthesis. Proteins placed by automatic annotation (unreviewed entries).

Sub-pathway: L-cysteine from L-serine
Step 1 of 2: serine O-acetyltransferase (EC 2.3.1.30). Genes: F2CS98, F2D343, F2DD46, LOC123446919 (A0A8I7B7J5)
  L-serine + acetyl-CoA = O-acetyl-L-serine + CoA [RHEA:24560]

Not placed at a step:
Other members. Genes: F2DLG1, F2EIV9, LOC123449754 (A0A8I6XQ17), LOC123448609 (A0A8I7B1J1), LOC123444301 (A0A8I7BA94)
